A KEGG organism pathway
Organism: Polaribacter haliotis (Prokaryotes > Bacteria > Bacteroidota > Polaribacter)
Derived from the reference map by orthology, which does not show that the pathway is active here.

## Reaction sequence 1 (genes listed for only part of it)
Step 1: L-Aspartate => Iminoaspartate. Reaction R00481 or R07410 or R07407. No gene is listed for this step.
Step 2: Iminoaspartate => Quinolinate. Reaction R04292. No gene is listed for this step.
Step 3: Quinolinate => Nicotinate D-ribonucleotide. Nicotinate D-ribonucleotide + Diphosphate + CO2 <=> Quinolinate + 5-Phospho-alpha-D-ribose 1-diphosphate (R03348, EC 2.4.2.19). Catalysed by nicotinate-nucleotide pyrophosphorylase (carboxylating): nadC (H9I45_01110).
Step 4: Nicotinate D-ribonucleotide <=> Deamino-NAD+. ATP + Nicotinate D-ribonucleotide <=> Diphosphate + Deamino-NAD+ (R03005, EC 2.7.7.18). Catalysed by nicotinate-nucleotide adenylyltransferase: H9I45_11985.
Step 5: Deamino-NAD+ => NAD+. ATP + Deamino-NAD+ + Ammonia <=> AMP + Diphosphate + NAD+ (R00189, EC 6.3.1.5). Catalysed by NAD+ synthase: nadE (H9I45_08640).

## Further reactions
Succinate semialdehyde => Succinate. Succinate semialdehyde + NAD+ + H2O <=> Succinate + NADH + H+ (R00713, EC 1.2.1.16). Catalysed by succinate-semialdehyde dehydrogenase / glutarate-semialdehyde dehydrogenase: H9I45_02735, H9I45_15800.
Succinate semialdehyde => Succinate. Succinate semialdehyde + NADP+ + H2O <=> Succinate + NADPH + H+ (R00714, EC 1.2.1.16, 1.2.1.79). Catalysed by succinate-semialdehyde dehydrogenase / glutarate-semialdehyde dehydrogenase: H9I45_02735, H9I45_15800.
Nicotinate D-ribonucleotide => Nicotinate D-ribonucleoside. Nicotinate D-ribonucleotide + H2O <=> Nicotinate D-ribonucleoside + Orthophosphate (R03346, EC 3.1.3.5). Catalysed by 5'/3'-nucleotidase: surE (H9I45_13515); 5'-nucleotidase / UDP-sugar diphosphatase: H9I45_01855.
Nicotinate D-ribonucleoside <=> Nicotinate. Nicotinate D-ribonucleoside + Orthophosphate <=> Nicotinate + alpha-D-Ribose 1-phosphate + H+ (R02295, EC 2.4.2.1). Catalysed by purine-nucleoside phosphorylase: H9I45_13720.
Nicotinamide D-ribonucleotide <=> NAD+. ATP + Nicotinamide D-ribonucleotide <=> Diphosphate + NAD+ (R00137, EC 2.7.7.18). Catalysed by nicotinate-nucleotide adenylyltransferase: H9I45_11985.
NAD+ => NADP+. ATP + NAD+ <=> ADP + NADP+ (R00104, EC 2.7.1.23). Catalysed by NAD+ kinase: H9I45_14385.
NAD+ => Nicotinamide. NAD+ + Histone N6-acetyl-L-lysine + H2O <=> Nicotinamide + Histone-L-lysine + O-Acetyl-ADP-ribose + H+ (R10633, EC 2.3.1.286). Catalysed by NAD-dependent protein deacetylase/lipoamidase: H9I45_03190.
NAD+ => Nicotinamide. NAD+ + Protein N6-acetyl-L-lysine + H2O <=> Nicotinamide + Protein lysine + O-Acetyl-ADP-ribose + H+ (R10634, EC 2.3.1.286). Catalysed by NAD-dependent protein deacetylase/lipoamidase: H9I45_03190.
Nicotinamide D-ribonucleotide => Nicotinamide-beta-riboside. Nicotinamide D-ribonucleotide + H2O <=> Nicotinamide-beta-riboside + Orthophosphate (R02323, EC 3.1.3.5). Catalysed by 5'/3'-nucleotidase: surE; 5'-nucleotidase / UDP-sugar diphosphatase: H9I45_01855.
Nicotinamide-beta-riboside <=> Nicotinamide. Nicotinamide-beta-riboside + Orthophosphate <=> Nicotinamide + alpha-D-Ribose 1-phosphate (R02294, EC 2.4.2.1). Catalysed by purine-nucleoside phosphorylase: H9I45_13720.

This pathway is Nicotinate and nicotinamide metabolism - Polaribacter haliotis.
KEGG pathway phal00760
Class: Metabolism > Metabolism of cofactors and vitamins

## Modules complete in this genome
NAD biosynthesis, tryptophan => quinolinate => NAD (M00912)
